One subsystem of AGORA2 Ruminococcus torques L2 14, a genome-scale metabolic model of Ruminococcus torques L2 14, version 2.01: 11 reactions and 9 genes.

reaction | equation | compartment | EC | gene rule | PMID
ATP phosphoribosyltransferase | ATP + 5-Phospho-alpha-D-ribose 1-diphosphate -> Diphosphate + 1-(5-Phosphoribosyl)-ATP | cytosol | 2.4.2.17 | 657313.3.1885_2.peg | -
phosphoribosyl-ATP pyrophosphatase | Water + 1-(5-Phosphoribosyl)-ATP -> proton + Diphosphate + 1-(5-Phosphoribosyl)-AMP | cytosol | 3.6.1.31 | 657313.3.1889_5_4.peg | -
phosphoribosyl-AMP cyclohydrolase | Water + 1-(5-Phosphoribosyl)-AMP -> 1-(5-Phosphoribosyl)-5-[(5-phosphoribosylamino)methylideneamino]imidazole-4-carboxamide | cytosol | 3.5.4.19 | 657313.3.1889_5_4.peg | -
1-(5-phosphoribosyl)-5-[(5-phosphoribosylamino)methylideneamino)imidazole-4-carboxamide isomerase | 1-(5-Phosphoribosyl)-5-[(5-phosphoribosylamino)methylideneamino]imidazole-4-carboxamide <-> 5-[(5-phospho-1-deoxyribulos-1-ylamino)methylideneamino]-1-(5-phosphoribosyl)imidazole-4-carboxamide | cytosol | 5.3.1.16 | 657313.3.2442_6.peg | -
Imidazole-glycerol-3-phosphate synthase | L-glutamine + 5-[(5-phospho-1-deoxyribulos-1-ylamino)methylideneamino]-1-(5-phosphoribosyl)imidazole-4-carboxamide -> 5-Amino-1-(5-Phospho-D-ribosyl)imidazole-4-carboxamide + D-erythro-1-(Imidazol-4-yl)glycerol 3-phosphate + L-glutamate + proton | cytosol | 2.4.2.- | 657313.3.2127_7.peg | -
imidazoleglycerol-phosphate dehydratase | D-erythro-1-(Imidazol-4-yl)glycerol 3-phosphate -> Water + 3-(Imidazol-4-yl)-2-oxopropyl phosphate | cytosol | 4.2.1.19 | 657313.3.1888_8.peg | -
Histidinol-phosphate aminotransferase (EC 2.6.1.9) | 2-Oxoglutarate + L-Histidinol phosphate <-> L-glutamate + 3-(Imidazol-4-yl)-2-oxopropyl phosphate | cytosol | 2.6.1.9 | 657313.3.1622_9.peg | -
histidinol-phosphatase | Water + L-Histidinol phosphate -> L-Histidinol + hydrogenphosphate | cytosol | 3.1.3.15 | 657313.3.1571_11.peg | -
histidinol dehydrogenase | Water + L-Histidinol + 2 Nicotinamide adenine dinucleotide -> 3 proton + L-histidine + 2 Nicotinamide adenine dinucleotide - reduced | cytosol | 1.1.1.23 | 657313.3.1887_15.peg | -
L-histidinol:NAD+ oxidoreductase | L-Histidinol + Nicotinamide adenine dinucleotide <-> proton + L-Histidinal + Nicotinamide adenine dinucleotide - reduced | cytosol | - | 657313.3.peg.1887 | -
L-histidinal:NAD+ oxidoreductase | Water + L-Histidinal + Nicotinamide adenine dinucleotide -> 2 proton + L-histidine + Nicotinamide adenine dinucleotide - reduced | cytosol | - | 657313.3.peg.1887 | -

Subsystem: Histidine metabolism